Pathway: Styrene degradation - Brachybacterium avium
KEGG pathway brv00643
Organism: Brachybacterium avium (Prokaryotes > Bacteria > Actinomycetota > Brachybacterium)
Derived from the reference map by orthology, which does not show that the pathway is active here.
Only part of this genome's gene assignments is listed here.
Class: Metabolism > Xenobiotics biodegradation and metabolism

Reactions:
  Lactoyl-CoA => (S)-Lactate. Lactoyl-CoA + Acetate <=> (S)-Lactate + Acetyl-CoA (R05508, EC 2.8.3.1). Catalysed by propionate CoA-transferase: CFK39_10820.
  Acrylamide => Acrylic acid. Acrylic acid + Ammonia <=> Acrylamide + H2O (R05551, EC 3.5.1.4). Catalysed by amidase: CFK39_14210.
  2-Phenylacetamide => Phenylacetic acid. 2-Phenylacetamide + H2O <=> Phenylacetic acid + Ammonia (R02540, EC 3.5.1.4). Catalysed by amidase: CFK39_14210.
